A KEGG organism pathway
Organism: Streptomyces lydicus A02 (Prokaryotes > Bacteria > Actinomycetota > Streptomyces)
Genes are placed on KEGG's reference pathway by orthology. The organism may not use every step.

Reaction sequence 1:
1) Pimeloyl-[acyl-carrier protein] => 8-Amino-7-oxononanoate. Pimeloyl-[acyl-carrier protein] + L-Alanine <=> 8-Amino-7-oxononanoate + Acyl-carrier protein + CO2 (R10124, EC 2.3.1.47). Catalysed by 8-amino-7-oxononanoate synthase: T261_0545.
2) New starting compound: Pimeloyl-CoA => 8-Amino-7-oxononanoate. Pimeloyl-CoA + L-Alanine <=> 8-Amino-7-oxononanoate + CoA + CO2 (R03210, EC 2.3.1.47). Catalysed by 8-amino-7-oxononanoate synthase: T261_0545.
3) 8-Amino-7-oxononanoate => 7,8-Diaminononanoate. S-Adenosyl-L-methionine + 8-Amino-7-oxononanoate <=> S-Adenosyl-4-methylthio-2-oxobutanoate + 7,8-Diaminononanoate (R03231, EC 2.6.1.62). Catalysed by adenosylmethionine---8-amino-7-oxononanoate aminotransferase: T261_0547.
4) 7,8-Diaminononanoate => Dethiobiotin. ATP + 7,8-Diaminononanoate + CO2 <=> ADP + Orthophosphate + Dethiobiotin (R03182, EC 6.3.3.3). Catalysed by dethiobiotin synthetase: T261_0548.
5) Dethiobiotin => Biotin. Dethiobiotin + Sulfur donor + 2 S-Adenosyl-L-methionine + 2 e- + 2 H+ <=> Biotin + 2 L-Methionine + 2 5'-Deoxyadenosine (R01078, EC 2.8.1.6). Catalysed by biotin synthase: T261_0546.

Further reactions:
  Malonyl-[acp] methyl ester => 3-Ketoglutaryl-[acp] methyl ester. Malonyl-[acp] methyl ester + Malonyl-[acyl-carrier protein] <=> 3-Ketoglutaryl-[acp] methyl ester + CO2 + Acyl-carrier protein (R10115, EC 2.3.1.179). Catalysed by 3-oxoacyl-[acyl-carrier-protein] synthase II: T261_5672, T261_0694.
  3-Ketoglutaryl-[acp] methyl ester => 3-Hydroxyglutaryl-[acp] methyl ester. 3-Ketoglutaryl-[acp] methyl ester + NADPH + H+ <=> 3-Hydroxyglutaryl-[acp] methyl ester + NADP+ (R10116, EC 1.1.1.100). Catalysed by 3-oxoacyl-[acyl-carrier protein] reductase: T261_2326, T261_6313, T261_8541, T261_7286, T261_2101, T261_0447, T261_0023, T261_0040, T261_0488, T261_1986, T261_1792, T261_6579, T261_8569, T261_6836, T261_2811.
  Glutaryl-[acp] methyl ester => 3-Ketopimeloyl-[acp] methyl ester. Glutaryl-[acp] methyl ester + Malonyl-[acyl-carrier protein] <=> 3-Ketopimeloyl-[acp] methyl ester + CO2 + Acyl-carrier protein (R10119, EC 2.3.1.179). Catalysed by 3-oxoacyl-[acyl-carrier-protein] synthase II: T261_5672, T261_0694.
  3-Ketopimeloyl-[acp] methyl ester => 3-Hydroxypimeloyl-[acp] methyl ester. 3-Ketopimeloyl-[acp] methyl ester + NADPH + H+ <=> 3-Hydroxypimeloyl-[acp] methyl ester + NADP+ (R10120, EC 1.1.1.100). Catalysed by 3-oxoacyl-[acyl-carrier protein] reductase: T261_2326, T261_6313, T261_8541, T261_7286, T261_2101, T261_0447, T261_0023, T261_0040, T261_0488, T261_1986, T261_1792, T261_6579, T261_8569, T261_6836, T261_2811.
  8-Amino-7-(carboxyamino)nonanoate => Dethiobiotin. 8-Amino-7-(carboxyamino)nonanoate + ATP <=> Dethiobiotin + ADP + Orthophosphate (R12934, EC 6.3.3.3). Catalysed by dethiobiotin synthetase: T261_0548.
  Biotin => Biotinyl-5'-AMP. ATP + Biotin <=> Diphosphate + Biotinyl-5'-AMP (R01074, EC 6.3.4.15). Catalysed by BirA family transcriptional regulator, biotin operon repressor / biotin---[acetyl-CoA-carboxylase] ligase: T261_3098.
  Biotinyl-5'-AMP => Holo-[carboxylase]. Biotinyl-5'-AMP + Apo-[carboxylase] <=> AMP + Holo-[carboxylase] (R05145, EC 6.3.4.15). Catalysed by BirA family transcriptional regulator, biotin operon repressor / biotin---[acetyl-CoA-carboxylase] ligase: T261_3098.

The pathway described above: Biotin metabolism - Streptomyces lydicus A02
KEGG pathway sld00780
Class: Metabolism > Metabolism of cofactors and vitamins

Biotin (vitamin H or vitamin B7) is the essential cofactor of biotin-dependent carboxylases, such as pyruvate carboxylase and acetyl-CoA carboxylase. Mammals cannot synthesize biotin, while in bacteria, fungi, and plants it is synthesized from pimelate thioester through different pathways. In E. coli and many organisms, pimelate thioester is derived from malonyl-ACP. The pathway starts with the methylation to malonyl-ACP methyl ester, followed by the fatty acid chain elongation cycle to form pimeloyl-ACP methyl ester, which is then demethylated to form pimeloyl-ACP. Pimeloyl-ACP is converted to biotin through the final four steps in the biotin bicyclic ring assembly, which are conserved among biotin-producing organisms. In B. subtilis, biotin is derived from pimeloyl-ACP formed by oxidative cleavage of long-chain acyl-ACPs. Some bacteria synthesize biotin from pimeloyl-CoA derived from pimelate. Biotin is covalently attached to biotin-dependent carboxylase by biotin protein ligase, also known as holocarboxylase synthase in mammals, to form an active holocarboxylase. After degradation of the biotinylated carboxylase into biocytin, it is further degraded by biotinidase to release free biotin, which is recycled in holocarboxylase synthesis. Biotin is catabolized by beta-oxidation of the valeric acid side chain or oxidation of sulfur in the heterocyclic ring.

Modules complete in this genome:
  Biotin biosynthesis, pimeloyl-ACP/CoA => biotin (M00123)
